Organism: Hymenobacter psychrophilus. Proteins placed by automatic annotation (unreviewed entries).

Sub-pathway: CoA from (R)-pantothenate
Step 1 of 5: pantothenate kinase (EC 2.7.1.33). Genes: coaX (SAMN04488069_10541, A0A1H3GIV4)
  (R)-pantothenate + ATP = (R)-4'-phosphopantothenate + ADP + H(+) [RHEA:16373]
Step 4 of 5: pantetheine-phosphate adenylyltransferase (EC 2.7.7.3). Genes: coaD (SAMN04488069_104257, A0A1H3FYN9)
  (R)-4'-phosphopantetheine + ATP + H(+) = 3'-dephospho-CoA + diphosphate [RHEA:19801]
Step 5 of 5: dephospho-CoA kinase (EC 2.7.1.24). Genes: coaE (SAMN04488069_10750, A0A1H3IK12)
  3'-dephospho-CoA + ATP = ADP + CoA + H(+) [RHEA:18245]

Pathway: coenzyme A biosynthesis (cofactor biosynthesis) in Hymenobacter psychrophilus.
